A KEGG organism pathway
Organism: Staphylococcus carnosus subsp. carnosus (Prokaryotes > Bacteria > Bacilli > Staphylococcus)
Projected from a reference pathway through KEGG orthologs, so not all of it need apply to this organism.

## Interactions and regulation (reference wiring, genes placed by orthology)
- Key: -> activation, -| inhibition, => induced expression, =| repressed expression, --- binding, -+- dissociation, ..> indirect effect, -/- lost interaction, ... state change.
- Orthophosphate is linked to the complex of pstB + pstA + SCA_1033 [pstC] + SCA_1034 [pstS] (relation type not given)
- Teichoic acid is linked to the complex of tagH/SCA_1444 [tagH] + tagG/SCA_1443 [tagG] (relation type not given)
- Hemine is linked to the complex of SCA_1861 [hrtA] + SCA_1862 [hrtB] (relation type not given)
- Spermidine/Putrescine is linked to the complex of potA + potB + potC + potD (relation type not given)
- Fe3+ is linked to the complex of SCA_2242 [afuC]/SCA_0874 [afuC] + SCA_2240 [afuB]/SCA_0875 [afuB] + SCA_0876 [afuA]/SCA_2241 [afuA] (relation type not given)
- Molybdate is linked to the complex of modC + modB + modA (relation type not given)
- L-Cystine is linked to the complex of SCA_1908 [tcyC] + SCA_1909 [tcyB] + SCA_1910 [tcyA] (relation type not given)
- L-Arginine/L-Lysine/L-Histidine is linked to the complex of SCA_1432 [artQ] + glnQ (relation type not given)
- Betaine/Choline/L-Proline is linked to the complex of opuBA/opuCA + opuAC/opuCD/opuCB + opuAC/opuCC (relation type not given)
- Colistin sulfate/Polymyxin B is linked to the complex of SCA_0304 [vraF] + SCA_0305 [vraG] (relation type not given)
- D-Methionine is linked to the complex of SCA_2191 [metN]/SCA_0455 [metN] + SCA_2190 [metI]/SCA_0456 [metI] + SCA_2189 [metQ] group (SCA_2189 [metQ], SCA_0342 [metQ], SCA_0457 [metQ], SCA_1512 [metQ], SCA_1513 [metQ]) (relation type not given)
- Oligopeptide is linked to the complex of oppF + oppD + oppC + oppB + oppA (relation type not given)
- Fe(III)dicitrate is linked to the complex of fecB/SCA_0870 [fecB]/SCA_0964 [fecB] + SCA_1679 [fecC] + SCA_1678 [fecD] (relation type not given)
- Manganese is linked to the complex of SCA_0275 [mntA] + SCA_0274 [mntB] + SCA_0273 [mntC] (relation type not given)
- Zinc cation is linked to the complex of mreA + mreB + SCA_1971 [znuA] (relation type not given)
- Biotin is linked to bioY/SCA_1775 [bioY] (relation type not given)
- Biotin is linked to the complex of SCA_1705 [ecfT]/SCA_0698 [ecfT] + SCA_1707 [ecfA1] + bioY/SCA_1775 [bioY] + SCA_1706 [ecfA2] (relation type not given)

## Genes
- modA (SCA_1768): molybdate-binding protein ModA [K02020]
- modB (SCA_1767): molybdenum transport system permease protein ModB [K02018]
- modC (SCA_1766): molybdenum transport ATP-binding protein ModC [K02017; EC 7.3.2.5]
- SCA_0876: hypothetical protein, similar to ABC transporter, binding protein [K02012]
- SCA_2241: putative ABC transporter, substrate-binding protein [K02012]
- SCA_2240: putative ABC transporter, permease protein [K02011]
- SCA_0875: putative ABC transporter, permease protein [K02011]
- SCA_2242: putative ABC transporter, ATP-binding protein [K02010; EC 7.2.2.7]
- SCA_0874: putative ABC transporter nucleotide-binding domain [K02010; EC 7.2.2.7]
- potD (SCA_0728): putative spermidine/putrescine-binding protein precursor PotD [K11069]
- potC (SCA_0727): putative spermidine/putrescine transport system permease PotC [K11070]
- potB (SCA_0726): putative spermidine/putrescine transport system permease protein potB [K11071]
- potA (SCA_0725): putative spermidine/putrescine import ATP-binding protein PotA [K11072; EC 7.6.2.11]
- opuAC (SCA_0370): putative substrate binding component of ABC-type glycine betaine transporter [K05845, K05846]
- opuCC (SCA_1932): putative glycine betaine/carnitine/choline ABC transporter (osmoprotec) opuCC [K05845]
- opuCD (SCA_1931): putative glycine betaine/carnitine/choline transport system permease protein [K05846]
- opuCB (SCA_1933): putative glycine betaine/carnitine/choline transport system permease protein [K05846]
- opuBA (SCA_0369): putative ATPase component of ABC-type proline/glycine betaine transporter [K05847; EC 7.6.2.9]
- opuCA (SCA_1934): putative glycine betaine/carnitine/choline ABC transporter (ATP-bindin) opuCA [K05847; EC 7.6.2.9]
- rbsD (SCA_2420): ribose permease [K06726; EC 5.4.99.62]
- SCA_1034: putative phosphate transport system substrate-binding protein [K02040]
- SCA_1033: putative ABC transporter permease protein [K02037]
- pstA (SCA_1032): putative phosphate ABC transporter permease protein [K02038]
- pstB (SCA_1031): putative phosphate ABC transporter ATP-binding protein [K02036; EC 7.3.2.1]
- SCA_1910: conserved hypothetical protein [K02424]
- SCA_1909: hypothetical protein [K10009]
- SCA_1908: putative ABC transporter [K10010; EC 7.4.2.1]
- SCA_1432: conserved hypothetical protein [K17077, K23059]
- glnQ (SCA_1431): glutamate ABC transporter ATP-binding protein [K23060; EC 7.4.2.1]
- SCA_2189: hypothetical protein, similar to lactococcal lipoprotein [K02073]
- SCA_0342: putative lipoprotein [K02073]
- SCA_0457: putative lipoprotein [K02073]
- SCA_1512: hypothetical protein [K02073]
- SCA_1513: hypothetical protein [K02073]
- SCA_2190: putative ABC transporter permease protein [K02072]
- SCA_0456: putative ABC transporter permease protein [K02072]
- SCA_2191: putative ABC transporter ATP-binding protein [K02071]
- SCA_0455: ABC transporter ATP-binding protein [K02071]
- oppA (SCA_0592): putative peptide binding protein OppA [K15580]
- oppB (SCA_0588): oligopeptide transport system permease protein homolog OppB [K15581]
- oppC (SCA_0589): putative oligopeptide transport system permease protein OppC [K15582]
- oppD (SCA_0590): oligopeptide transport system ATP-binding protein OppD [K15583]
- oppF (SCA_0591): oligopeptide transport system ATP-binding protein OppF [K10823]
- fecB (SCA_1680): putative ferrichrome ABC transporter (binding protein) [K23181]
- SCA_0870: putative ABC transporter siderophore binding protein [K23181]
- SCA_0964: similar to transport system binding proteins [K23181]
- SCA_1678: putative FecCD transport family protein [K23182]
- SCA_1679: putative FecCD transport family protein [K23183]
- SCA_0273: putative lipoprotein, AdhesinB family protein [K19975]
- SCA_0274: putative ABC transporter, permease component [K19976]
- SCA_0275: putative ABC transporter ATP-binding protein [K19973; EC 7.2.2.5]
- SCA_1971: hypothetical protein [K09815]
- mreB (SCA_1176): putative ABC transporter permease protein MreB [K09816]
- mreA (SCA_1177): putative ABC transporter, ATPase component MreA [K09817; EC 7.2.2.20]
- bioY (SCA_2225): putative biotin synthase [K03523]
- SCA_1775: conserved hypothetical protein [K03523]
- SCA_1705: conserved hypothetical protein [K16785]
- SCA_0698: putative cobalt transport system permease protein [K16785]
- SCA_1707: conserved hypothetical protein [K16786; EC 7.-.-.-]
- SCA_1706: conserved hypothetical protein [K16787; EC 7.-.-.-]
- tagG (SCA_0287): teichoic acid translocation permease protein [K09692]
- SCA_1443: conserved hypothetical protein [K09692]
- tagH (SCA_0286): teichoic acid translocation ATP-binding protein [K09693; EC 7.5.2.4]
- SCA_1444: conserved hypothetical protein [K09693; EC 7.5.2.4]
- SCA_1862: conserved hypothetical protein [K09813]
- SCA_1861: putative ABC transporter ATP-binding protein [K09814; EC 7.6.2.-]
- SCA_0305: putative ABC transporter permease [K19080]
- SCA_0304: putative ABC transporter ATP-binding protein [K19079]
- SCA_1974: ABC transporter, ATP-binding/permease protein [K18889]
- SCA_1973: putative ABC transporter, ATP-binding/permease protein [K18890]
- SCA_0292: ATP-binding cassette transporter A [K18104; EC 7.6.2.2]
- cydC (SCA_0332): putative ABC transporter required for expression of cytochrome bd, CydC [K16012]
- cydD (SCA_0331): putative ABC transporter required for expression of cytochrome bd, CydD [K16013]
- vba (SCA_0057): ABC transporter ATP-binding protein (antibiotic resistance) [K19349]

This pathway is ABC transporters - Staphylococcus carnosus subsp. carnosus.
KEGG pathway sca02010
Class: Environmental Information Processing > Membrane transport
